Ubiquinone biosynthesis in Rhodovulum marinum

Class: Cofactor biosynthesis. Proteins placed by automatic annotation (unreviewed entries).

Member: 4-hydroxybenzoate polyprenyltransferase (EC 2.5.1.39). Genes: ubiA (EV662_101603, A0A4R2Q7I4)
  all-trans-octaprenyl diphosphate + 4-hydroxybenzoate = 4-hydroxy-3-(all-trans-octaprenyl)benzoate + diphosphate [RHEA:27782]
Member: 2-methoxy-6-polyprenyl-1,4-benzoquinol methylase (EC 2.1.1.201); demethylmenaquinone methyltransferase (EC 2.1.1.163). Genes: ubiE (EV662_11448, A0A4R2PT18)
  a 2-methoxy-6-(all-trans-polyprenyl)benzene-1,4-diol + S-adenosyl-L-methionine = a 5-methoxy-2-methyl-3-(all-trans-polyprenyl)benzene-1,4-diol + S-adenosyl-L-homocysteine + H(+) [RHEA:28286]
  a 2-demethylmenaquinol + S-adenosyl-L-methionine = a menaquinol + S-adenosyl-L-homocysteine + H(+) [RHEA:42640]
Member: 3-demethylubiquinol 3-O-methyltransferase (EC 2.1.1.64); 2-polyprenyl-6-hydroxyphenol methylase (EC 2.1.1.222). Genes: ubiG (EV662_108124, A0A4R2PW99)
  a 3-demethylubiquinol + S-adenosyl-L-methionine = a ubiquinol + S-adenosyl-L-homocysteine + H(+) [RHEA:44380]
  a 3-(all-trans-polyprenyl)benzene-1,2-diol + S-adenosyl-L-methionine = a 2-methoxy-6-(all-trans-polyprenyl)phenol + S-adenosyl-L-homocysteine + H(+) [RHEA:31411]
Other members. Genes: EV662_10836 (A0A4R2PVN1), EV662_11447 (A0A4R2PY40), ubiV (EV662_102380, A0A4R2Q5G9), EV662_102400 (A0A4R2Q5I1)
